EMBL GEMs Thiothrix disciformis DSM 14473: 4 hydroxyphenylacetate catabolism
Organism: Thiothrix disciformis DSM 14473
7 reactions and 6 genes.
The model file names no subsystems; reactions are grouped by the subsystem or pathway that their identifiers have in BiGG, VMH, KEGG or MetaCyc, so a group may be only a fragment of its pathway.

1. 4 hydroxyphenylacetate 3 monooxygenase nadh, EC 1.14.14.9
   H+ + NADH + O2 + 4-Hydroxyphenylacetate -> H2O + NAD+ + 3-4-Dihydroxyphenylacetate  (cytosol)

2. 3 4 dihydroxyphenylacetate 2 3 dioxygenase, EC 1.13.11.15
   O2 + 3-4-Dihydroxyphenylacetate -> H+ + 2-Hydroxy-5-carboxymethylmuconate-Semialdehyde  (cytosol)
   Genes: WP_020394044.1

3. 4 carboxy 2 hydroxymuconate 6 semialdehyde dehydrogenase, EC 1.2.1.60
   H2O + NAD+ + 2-Hydroxy-5-carboxymethylmuconate-Semialdehyde -> 2 H+ + NADH + 5-Carboxymethyl-2-hydroxymuconate  (cytosol)

4. 5 carboxymethyl 2 hydroxymuconate delta isomerase, EC 5.3.3.10
   5-Carboxymethyl-2-hydroxymuconate -> 5-Carboxy-2-oxohept-3-enedioate  (cytosol)
   Genes: WP_020394043.1

5. 5 carboxy 2 oxohept 3 enedioate decarboxylation
   H+ + 5-Carboxy-2-oxohept-3-enedioate -> CO2 + 2-Hydroxyhepta-2-4-dienedioate  (cytosol)
   Genes: WP_020394047.1 or WP_020396830.1

6. 2hh24dd hydratase
   H2O + 2-Hydroxyhepta-2-4-dienedioate -> 4-Hydroxy-2-ketopimelate  (cytosol)
   Genes: WP_020394042.1

7. 4h2kpi Lyase, EC 4.1.2.52
   4-Hydroxy-2-ketopimelate -> Pyruvate + Succinic semialdehyde  (cytosol)
   Genes: WP_020394041.1

Genes: WP_020394042.1, WP_020394041.1, WP_020394043.1, WP_020394044.1, WP_020394047.1, WP_020396830.1